Glycolysis in Nocardia uniformis

Class: Carbohydrate degradation. Proteins placed by automatic annotation (unreviewed entries).

Sub-pathway: D-glyceraldehyde 3-phosphate and glycerone phosphate from D-glucose
Step 2 of 4: glucose-6-phosphate isomerase (EC 5.3.1.9). Genes: pgi (HLB23_10005, A0A849C122)
  alpha-D-glucose 6-phosphate = beta-D-fructose 6-phosphate [RHEA:11816]
Step 3 of 4: 6-phosphofructokinase (EC 2.7.1.11); tagatose-6-phosphate kinase (EC 2.7.1.144). Genes: pfkA (HLB23_22385, A0A849C1S6)
  beta-D-fructose 6-phosphate + ATP = beta-D-fructose 1,6-bisphosphate + ADP + H(+) [RHEA:16109]
  D-tagatofuranose 6-phosphate + ATP = D-tagatofuranose 1,6-bisphosphate + ADP + H(+) [RHEA:12420]
Step 4 of 4: fructose-bisphosphate aldolase (EC 4.1.2.13). Genes: fbaA (HLB23_37600, A0A849CKH4)
  beta-D-fructose 1,6-bisphosphate = D-glyceraldehyde 3-phosphate + dihydroxyacetone phosphate [RHEA:14729]

Sub-pathway: D-glyceraldehyde 3-phosphate from glycerone phosphate
Step 1 of 1: triose-phosphate isomerase (EC 5.3.1.1). Genes: tpiA (HLB23_35610, A0A849CEL7)
  D-glyceraldehyde 3-phosphate = dihydroxyacetone phosphate [RHEA:18585]

Sub-pathway: pyruvate from D-glyceraldehyde 3-phosphate
Step 2 of 5: phosphoglycerate kinase (EC 2.7.2.3). Genes: pgk (HLB23_35605, A0A849CGY4)
  (2R)-3-phosphoglycerate + ATP = (2R)-3-phospho-glyceroyl phosphate + ADP [RHEA:14801]
Step 3 of 5: phosphoglycerate mutase (2,3-diphosphoglycerate-dependent) (EC 5.4.2.11); phosphoglycerate mutase (2,3-diphosphoglycerate-independent) (EC 5.4.2.12). Genes: gpmA (HLB23_33635, A0A849CA61)
  (2R)-2-phosphoglycerate = (2R)-3-phosphoglycerate [RHEA:15901]
Step 4 of 5: phosphopyruvate hydratase (EC 4.2.1.11). Genes: eno (HLB23_09265, A0A849C519)
  (2R)-2-phosphoglycerate = phosphoenolpyruvate + H2O [RHEA:10164]
Step 5 of 5: pyruvate kinase (EC 2.7.1.40). Genes: pyk (HLB23_19670, A0A849CAW9)
  pyruvate + ATP = phosphoenolpyruvate + ADP + H(+) [RHEA:18157]
